5 > 1 > 9 > 1 > 7
Solanum tuberosum, MapMan bin assignment (Mercator4 v7, UniTato)

Identifier: 5.1.9.1.7
Parent bin: Lipid metabolism > fatty acid metabolism > fatty acid degradation > peroxisomal beta-oxidation

Genes assigned to this bin (2):
- Soltu.DM.09G028490
- Soltu.DM.09G018310
